One subsystem of EMBL GEMs Enterococcus italicus DSM 15952, a genome-scale metabolic model of Enterococcus italicus DSM 15952: 54 reactions and 28 genes.
The model file names no subsystems; reactions are grouped by the subsystem or pathway that their identifiers have in BiGG, VMH, KEGG or MetaCyc, so a group may be only a fragment of its pathway.

1. 1,2 diacylglycerol transport via flipping (periplasm to cytoplasm, n-C14:0)
   1,2-Diacyl-sn-glycerol (ditetradecanoyl, n-C14:0) [periplasm] -> 1,2-Diacyl-sn-glycerol (ditetradecanoyl, n-C14:0) [cytosol]

2. 1,2 diacylglycerol transport via flipping (periplasm to cytoplasm, n-C14:1)
   1,2-Diacyl-sn-glycerol (ditetradec-7-enoyl, n-C14:1) [periplasm] -> 1,2-Diacyl-sn-glycerol (ditetradec-7-enoyl, n-C14:1) [cytosol]

3. 1,2 diacylglycerol transport via flipping (periplasm to cytoplasm, n-C18:0)
   1,2-Diacyl-sn-glycerol (dioctadecanoyl, n-C18:0) [periplasm] -> 1,2-Diacyl-sn-glycerol (dioctadecanoyl, n-C18:0) [cytosol]

4. 1,2 diacylglycerol transport via flipping (periplasm to cytoplasm, n-C18:1)
   1,2-Diacyl-sn-glycerol (dioctadec-11-enoyl, n-C18:1) [periplasm] -> 1,2-Diacyl-sn-glycerol (dioctadec-11-enoyl, n-C18:1) [cytosol]

5. 2-Acyl-sn-glycero-3-phosphoethanolamine (n-C12:0) transporter via facilitated diffusion (periplasm)
   2-Acyl-sn-glycero-3-phosphoethanolamine (n-C12:0) [periplasm] -> 2-Acyl-sn-glycero-3-phosphoethanolamine (n-C12:0) [cytosol]

6. 2-Acyl-sn-glycero-3-phosphoethanolamine (n-C14:0) transporter via facilitated diffusion (periplasm)
   2-Acyl-sn-glycero-3-phosphoethanolamine (n-C14:0) [periplasm] -> 2-Acyl-sn-glycero-3-phosphoethanolamine (n-C14:0) [cytosol]

7. 2-Acyl-sn-glycero-3-phosphoethanolamine (n-C14:1) transporter via facilitated diffusion (periplasm)
   2-Acyl-sn-glycero-3-phosphoethanolamine (n-C14:1) [periplasm] -> 2-Acyl-sn-glycero-3-phosphoethanolamine (n-C14:1) [cytosol]

8. 2-Acyl-sn-glycero-3-phosphoethanolamine (n-C16:0) transporter via facilitated diffusion (periplasm)
   2-Acyl-sn-glycero-3-phosphoethanolamine (n-C16:0) [periplasm] -> 2-Acyl-sn-glycero-3-phosphoethanolamine (n-C16:0) [cytosol]

9. 2-Acyl-sn-glycero-3-phosphoethanolamine (n-C18:1) transporter via facilitated diffusion (periplasm)
   2-Acyl-sn-glycero-3-phosphoethanolamine (n-C18:1) [periplasm] -> 2-Acyl-sn-glycero-3-phosphoethanolamine (n-C18:1) [cytosol]

10. 2-Acyl-sn-glycero-3-phosphoglycerol (n-C14:0) transporter via facilitated diffusion (periplasm)
   2-Acyl-sn-glycero-3-phosphoglycerol (n-C14:0) [periplasm] -> 2-Acyl-sn-glycero-3-phosphoglycerol (n-C14:0) [cytosol]

11. 2-Acyl-sn-glycero-3-phosphoglycerol (n-C16:0) transporter via facilitated diffusion (periplasm)
   2-Acyl-sn-glycero-3-phosphoglycerol (n-C16:0) [periplasm] -> 2-Acyl-sn-glycero-3-phosphoglycerol (n-C16:0) [cytosol]

12. 2-Acyl-sn-glycero-3-phosphoglycerol (n-C18:1) transporter via facilitated diffusion (periplasm)
   2-Acyl-sn-glycero-3-phosphoglycerol (n-C18:1) [periplasm] -> 2-Acyl-sn-glycero-3-phosphoglycerol (n-C18:1) [cytosol]

13. 4 hydroxyphenylacetate transport in via proton symport periplasm
   H+ [periplasm] + 4-Hydroxyphenylacetate [periplasm] -> H+ [cytosol] + 4-Hydroxyphenylacetate [cytosol]
   Genes: WP_007208669.1

14. N-acetylneuraminate proton symport (periplasm)
   N-Acetylneuraminate [periplasm] + H+ [periplasm] -> N-Acetylneuraminate [cytosol] + H+ [cytosol]
   Genes: WP_007208966.1

15. Adenine transport via proton symport (reversible) (periplasm)
   Adenine [periplasm] + H+ [periplasm] <-> Adenine [cytosol] + H+ [cytosol]
   Genes: NE257_RS10855 [WP_007207032_1]

16. Adenosine transport in via proton symport (periplasm)
   Adenosine [periplasm] + H+ [periplasm] <-> Adenosine [cytosol] + H+ [cytosol]

17. D-alanyl-D-alanine (DalaDala) transport via ABC system (periplasm)
   ATP [cytosol] + H2O [cytosol] + D-Alanyl-D-alanine [periplasm] -> ADP [cytosol] + D-Alanyl-D-alanine [cytosol] + H+ [cytosol] + Phosphate [cytosol]
   Genes: (WP_007207414.1 and WP_007207589.1 and NE257_RS00180 [WP_007209173_1] and NE257_RS09160 [WP_040366082_1] and WP_040367024.1) or (WP_007207589.1 and NE257_RS00180 [WP_007209173_1] and NE257_RS09160 [WP_040366082_1] and WP_040367019.1 and WP_040367024.1)

18. Cellobiose transport via PEPPyr PTS
   Phosphoenolpyruvate [cytosol] + Cellobiose [extracellular space] -> Pyruvate [cytosol] + 6pgg c [cytosol]
   Genes: WP_007208598.1 and NE257_RS02985 [WP_007208599_1] and WP_007209044.1

19. L-Cysteinylglycine (Cys-Gly) transport via ABC system (periplasm)
   ATP [cytosol] + H2O [cytosol] + Cys-Gly [periplasm] -> ADP [cytosol] + Cys-Gly [cytosol] + H+ [cytosol] + Phosphate [cytosol]
   Genes: (WP_007207414.1 and WP_007207589.1 and NE257_RS00180 [WP_007209173_1] and NE257_RS09160 [WP_040366082_1] and WP_040367024.1) or (WP_007207589.1 and NE257_RS00180 [WP_007209173_1] and NE257_RS09160 [WP_040366082_1] and WP_040367019.1 and WP_040367024.1)

20. D-alanine transport in via proton symport (periplasm)
   D-Alanine [periplasm] + H+ [periplasm] -> D-Alanine [cytosol] + H+ [cytosol]

21. D-arabinose transport via proton antiport (periplasm)
   H+ [periplasm] + D Arabinose [cytosol] -> H+ [cytosol] + D Arabinose [periplasm]
   Genes: WP_007207652.1

22. Iron (II) transport via ABC system (GTP) (periplasm)
   GTP [cytosol] + H2O [cytosol] + Fe2+ [periplasm] -> Fe2+ [cytosol] + GDP [cytosol] + H+ [cytosol] + Phosphate [cytosol]
   Genes: WP_007208086.1

23. Iron (III) transport via ABC system (GTP) (periplasm)
   GTP [cytosol] + H2O [cytosol] + Fe3+ [periplasm] -> Fe3+ [cytosol] + GDP [cytosol] + H+ [cytosol] + Phosphate [cytosol]
   Genes: WP_007208086.1

24. H2O transport via diffusion (periplasm)
   H2O [periplasm] <-> H2O [cytosol]
   Genes: WP_007207706.1 (can also be spontaneous)

25. 3-hydroxycinnamic acid transport via proton symport, reversible (periplasm)
   3-hydroxycinnamic acid [periplasm] + H+ [periplasm] <-> 3-hydroxycinnamic acid [cytosol] + H+ [cytosol]
   Genes: WP_007208966.1

26. ICITt kt
   H+ [periplasm] + Isocitrate [periplasm] <-> H+ [cytosol] + Isocitrate [cytosol]
   Genes: WP_040366032.1

27. Lactose transport via proton aniport (periplasm)
   Lactose [cytosol] + H+ [periplasm] -> H+ [cytosol] + Lactose [periplasm]
   Genes: WP_040365943.1

28. Phosphatidate transport via ABC system (n-C14:0, periplasm)
   ATP [cytosol] + H2O [cytosol] + 1,2-ditetradecanoyl-sn-glycerol 3-phosphate [cytosol] -> ADP [cytosol] + H+ [cytosol] + Phosphate [cytosol] + 1,2-ditetradecanoyl-sn-glycerol 3-phosphate [periplasm]
   Genes: WP_007209033.1 or WP_040367082.1

29. Phosphatidate transport via ABC system (n-C14:1, periplasm)
   ATP [cytosol] + H2O [cytosol] + 1,2-ditetradec-7-enoyl-sn-glycerol 3-phosphate [cytosol] -> ADP [cytosol] + H+ [cytosol] + Phosphate [cytosol] + 1,2-ditetradec-7-enoyl-sn-glycerol 3-phosphate [periplasm]
   Genes: WP_007209033.1 or WP_040367082.1

30. Phosphatidate transport via ABC system (n-C18:0, periplasm)
   ATP [cytosol] + H2O [cytosol] + 1,2-dioctadecanoyl-sn-glycerol 3-phosphate [cytosol] -> ADP [cytosol] + H+ [cytosol] + Phosphate [cytosol] + 1,2-dioctadecanoyl-sn-glycerol 3-phosphate [periplasm]
   Genes: WP_007209033.1 or WP_040367082.1

31. Phosphatidate transport via ABC system (n-C18:1, periplasm)
   ATP [cytosol] + H2O [cytosol] + 1,2-dioctadec-11-enoyl-sn-glycerol 3-phosphate [cytosol] -> ADP [cytosol] + H+ [cytosol] + Phosphate [cytosol] + 1,2-dioctadec-11-enoyl-sn-glycerol 3-phosphate [periplasm]
   Genes: WP_007209033.1 or WP_040367082.1

32. Phosphatidylethanolamine transport via ABC system (n-C12:0, periplasm)
   ATP [cytosol] + H2O [cytosol] + Phosphatidylethanolamine (didodecanoyl, n-C12:0) [cytosol] -> ADP [cytosol] + H+ [cytosol] + Phosphate [cytosol] + Phosphatidylethanolamine (didodecanoyl, n-C12:0) [periplasm]
   Genes: WP_007209033.1 or WP_040367082.1

33. Phosphatidylethanolamine transport via ABC system (n-C14:0, periplasm)
   ATP [cytosol] + H2O [cytosol] + Phosphatidylethanolamine (ditetradecanoyl, n-C14:0) [cytosol] -> ADP [cytosol] + H+ [cytosol] + Phosphate [cytosol] + Phosphatidylethanolamine (ditetradecanoyl, n-C14:0) [periplasm]
   Genes: WP_007209033.1 or WP_040367082.1

34. Phosphatidylethanolamine transport via ABC system (n-C14:1, periplasm)
   ATP [cytosol] + H2O [cytosol] + Phosphatidylethanolamine (ditetradec-7-enoyl, n-C14:1) [cytosol] -> ADP [cytosol] + H+ [cytosol] + Phosphate [cytosol] + Phosphatidylethanolamine (ditetradec-7-enoyl, n-C14:1) [periplasm]
   Genes: WP_007209033.1 or WP_040367082.1

35. Phosphatidylethanolamine transport via ABC system (n-C16:0, periplasm)
   ATP [cytosol] + H2O [cytosol] + Phosphatidylethanolamine (dihexadecanoyl, n-C16:0) [cytosol] -> ADP [cytosol] + H+ [cytosol] + Phosphate [cytosol] + Phosphatidylethanolamine (dihexadecanoyl, n-C16:0) [periplasm]
   Genes: WP_007209033.1 or WP_040367082.1

36. Phosphatidylethanolamine transport via ABC system (n-C18:1, periplasm)
   ATP [cytosol] + H2O [cytosol] + Phosphatidylethanolamine (dioctadec-11-enoyl, n-C18:1) [cytosol] -> ADP [cytosol] + H+ [cytosol] + Phosphate [cytosol] + Phosphatidylethanolamine (dioctadec-11-enoyl, n-C18:1) [periplasm]
   Genes: WP_007209033.1 or WP_040367082.1

37. Phosphatidylglycerophosphate transport via ABC system (n-C14:0, periplasm)
   ATP [cytosol] + H2O [cytosol] + Phosphatidylglycerophosphate (ditetradecanoyl, n-C14:0) [cytosol] -> ADP [cytosol] + H+ [cytosol] + Phosphate [cytosol] + Phosphatidylglycerophosphate (ditetradecanoyl, n-C14:0) [periplasm]
   Genes: WP_007209033.1 or WP_040367082.1

38. Phosphatidylglycerophosphate transport via ABC system (n-C16:0, periplasm)
   ATP [cytosol] + H2O [cytosol] + Phosphatidylglycerophosphate (dihexadecanoyl, n-C16:0) [cytosol] -> ADP [cytosol] + H+ [cytosol] + Phosphate [cytosol] + Phosphatidylglycerophosphate (dihexadecanoyl, n-C16:0) [periplasm]
   Genes: WP_007209033.1 or WP_040367082.1

39. Phosphatidylglycerophosphate transport via ABC system (n-C18:1, periplasm)
   ATP [cytosol] + H2O [cytosol] + Phosphatidylglycerophosphate (dioctadec-11-enoyl, n-C18:1) [cytosol] -> ADP [cytosol] + H+ [cytosol] + Phosphate [cytosol] + Phosphatidylglycerophosphate (dioctadec-11-enoyl, n-C18:1) [periplasm]
   Genes: WP_007209033.1 or WP_040367082.1

40. L-proline reversible transport via proton symport (periplasm)
   H+ [periplasm] + L-Proline [periplasm] <-> H+ [cytosol] + L-Proline [cytosol]
   Genes: WP_007207958.1

41. L-serine reversible transport via proton symport (periplasm)
   H+ [periplasm] + L-Serine [periplasm] <-> H+ [cytosol] + L-Serine [cytosol]

42. L-serine via sodium symport (periplasm)
   Sodium [periplasm] + L-Serine [periplasm] -> Sodium [cytosol] + L-Serine [cytosol]
   Genes: sstT [WP_040367301_1]

43. L-threonine reversible transport via proton symport (periplasm)
   H+ [periplasm] + L-Threonine [periplasm] <-> H+ [cytosol] + L-Threonine [cytosol]

44. L-threonine  via sodium symport (periplasm)
   Sodium [periplasm] + L-Threonine [periplasm] -> Sodium [cytosol] + L-Threonine [cytosol]
   Genes: sstT [WP_040367301_1]

45. Arsenate reversible transport via symport (periplasm)
   H+ [periplasm] + Arsenate [periplasm] <-> Arsenate [cytosol] + H+ [cytosol]
   Genes: WP_040366737.1

46. Arsenate transporter via sodium antiport (periplasm)
   Arsenate [cytosol] + Sodium [periplasm] -> Sodium [cytosol] + Arsenate [periplasm]

47. Citrate transport out via proton antiport (periplasm)
   Citrate [cytosol] + H+ [periplasm] -> H+ [cytosol] + Citrate [periplasm]

48. CITt kt
   Citrate [periplasm] + H+ [periplasm] -> Citrate [cytosol] + H+ [cytosol]
   Genes: WP_040366032.1

49. L-cysteine export via ABC system (cytoplasm to periplasm), EC 3.6.3.21
   ATP [cytosol] + L-Cysteine [cytosol] + H2O [cytosol] -> ADP [cytosol] + H+ [cytosol] + Phosphate [cytosol] + L-Cysteine [periplasm]
   Genes: cydD [WP_007207990_1] and WP_007207991.1

50. L-cysteine uptake via ABC system (periplasm), EC 3.6.3.21
   ATP [cytosol] + H2O [cytosol] + L-Cysteine [periplasm] -> ADP [cytosol] + L-Cysteine [cytosol] + H+ [cytosol] + Phosphate [cytosol]
   Genes: NE257_RS09065 [WP_007207433_1] and WP_007207498.1 and WP_007207956.1

51. Glutathione export via ABC system (cytoplasm to periplasm)
   ATP [cytosol] + Reduced glutathione [cytosol] + H2O [cytosol] -> ADP [cytosol] + H+ [cytosol] + Phosphate [cytosol] + Reduced glutathione [periplasm]
   Genes: WP_007208071.1 or (cydD [WP_007207990_1] and WP_007207991.1)

52. Reduced glutathione via ABC system (periplasm)
   ATP [cytosol] + H2O [cytosol] + Reduced glutathione [periplasm] -> ADP [cytosol] + Reduced glutathione [cytosol] + H+ [cytosol] + Phosphate [cytosol]

53. Melibiose transport in via symport (periplasm)
   H+ [periplasm] + Melibiose [periplasm] -> H+ [cytosol] + Melibiose [cytosol]

54. Melibiose transport in via antiport (periplasm)
   Melibiose [cytosol] + H+ [periplasm] -> H+ [cytosol] + Melibiose [periplasm]
   Genes: WP_040365943.1

Genes: WP_007208669.1, WP_007208966.1, NE257_RS10855, WP_007207414.1, WP_007207589.1, NE257_RS00180, NE257_RS09160, WP_040367024.1, WP_040367019.1, WP_040366737.1, WP_007208598.1, NE257_RS02985, WP_007209044.1, WP_040366032.1, cydD, WP_007207991.1, NE257_RS09065, WP_007207498.1, WP_007207956.1, WP_007207652.1, WP_007208086.1, WP_007208071.1, WP_007207706.1, WP_040365943.1, WP_007209033.1, WP_040367082.1, WP_007207958.1, sstT

Subsystem: Transport, Inner Membrane